Organism: Homo sapiens
Evidence: text mining, prediction, high-throughput screens or automatic expansion of pathway diagrams; not curated as such by hand

Text-mined or predicted regulation:
1. Transcription factors without a cited paper, each regulates transcription of [this gene product]: CTCF, E2F1, E2F4, FOS, FOXA1, SPI1, TFAP2C [PAZAR, DoRothEA confidence D]

Target: RP2
Identifier: O75695
Protein name: Protein XRP2